Protoporphyrin-IX biosynthesis in Reticulomyxa filosa

Class: Porphyrin-containing compound metabolism. Proteins placed by automatic annotation (unreviewed entries).

Sub-pathway: coproporphyrinogen-III from 5-aminolevulinate
Step 1 of 4: porphobilinogen synthase (EC 4.2.1.24). Genes: RFI_24320 (X6MHA8), RFI_24319 (X6MJ08), RFI_17152 (X6N1B9)
  2 5-aminolevulinate = porphobilinogen + 2 H2O + H(+) [RHEA:24064]
Step 2 of 4: hydroxymethylbilane synthase (EC 2.5.1.61). Genes: RFI_22016 (X6MPJ9)
  4 porphobilinogen + H2O = hydroxymethylbilane + 4 NH4(+) [RHEA:13185]
Step 4 of 4: uroporphyrinogen decarboxylase (EC 4.1.1.37). Genes: RFI_15405 (X6N7S1)
  uroporphyrinogen III + 4 H(+) = coproporphyrinogen III + 4 CO2 [RHEA:19865]
  uroporphyrinogen I + 4 H(+) = coproporphyrinogen I + 4 CO2 [RHEA:31239]

Not placed at a step:
Other members. Genes: RFI_29078 (X6M3W9), RFI_16438 (X6N414), RFI_06017 (X6P0P2)
